L-lysine biosynthesis via DAP pathway in Sulfurisphaera tokodaii str. 7

Class: Amino-acid biosynthesis. Proteins placed by automatic annotation (unreviewed entries).

Sub-pathway: (S)-tetrahydrodipicolinate from L-aspartate
Step 1 of 4: aspartate kinase (EC 2.7.2.4). Genes: lysC (STK_12410, F9VNY7)
  L-aspartate + ATP = 4-phospho-L-aspartate + ADP [RHEA:23776]

Sub-pathway: LL-2,6-diaminopimelate from (S)-tetrahydrodipicolinate (succinylase route)
Step 3 of 3: succinyl-diaminopimelate desuccinylase (EC 3.5.1.18). Genes: argE (STK_15290, Q970S3)
  N-succinyl-(2S,6S)-2,6-diaminopimelate + H2O = (2S,6S)-2,6-diaminopimelate + succinate [RHEA:22608]
